Organism: Streptomyces jeddahensis. Proteins placed by automatic annotation (unreviewed entries).

Sub-pathway: phosphatidylethanolamine from CDP-diacylglycerol
Step 2 of 2: phosphatidylserine decarboxylase (EC 4.1.1.65). Genes: psd (STSP_45910, A0A177HMN9)
  a 1,2-diacyl-sn-glycero-3-phospho-L-serine + H(+) = a 1,2-diacyl-sn-glycero-3-phosphoethanolamine + CO2 [RHEA:20828]

Pathway: phosphatidylethanolamine biosynthesis (phospholipid metabolism) in Streptomyces jeddahensis.
